Protein modification > targeting peptide maturation > plastid > plastidial inner envelope protease (AraSP)
Digitaria exilis, MapMan bin assignment (PLAZA 5.0)

Identifier: 18.11.3.2
Parent bin: Protein modification > targeting peptide maturation > plastid

Genes assigned to this bin (1):
- Dexi9A01G0017370
